# Ribosome - Pseudomonas putida DOT-T1E
KEGG pathway ppx03010
Organism: Pseudomonas putida DOT-T1E (Prokaryotes > Bacteria > other Gammaproteobacteria > Pseudomonas)
Derived from the reference map by orthology, which does not show that the pathway is active here.
Class: Genetic Information Processing > Translation

[Genes]
  rpsA (T1E_3021): 30S ribosomal protein S1 [K02945]
  rpsB (T1E_2565): 30S ribosomal protein S2 [K02967]
  rpsC (T1E_3458): 30S ribosomal protein S3 [K02982]
  rpsD (T1E_3476): 30S ribosomal protein S4 [K02986]
  rpsE (T1E_3469): 30S ribosomal protein S5 [K02988]
  rpsF (T1E_2610): 30S ribosomal protein S6 [K02990]
  rpsG (T1E_1933): 30S ribosomal protein S7 [K02992]
  rpsH (T1E_3466): 30S ribosomal protein S8 [K02994]
  rpsI (T1E_4336): 30S ribosomal protein S9 [K02996]
  rpsJ (T1E_3451): 30S ribosomal protein S10 [K02946]
  T1E_3475: 30S ribosomal protein S11 [K02948]
  rpsL (T1E_1934): 30S ribosomal protein S12 [K02950]
  rpsM (T1E_3474): 30S ribosomal protein S13 [K02952]
  rpsN (T1E_3465): 30S ribosomal protein S14 [K02954]
  rpsO (T1E_0635): ribosomal protein S15 [K02956]
  rpsP (T1E_2840): ribosomal protein S16 [K02959]
  rpsQ (T1E_3461): 30S ribosomal protein S17 [K02961]
  rpsR (T1E_2611): 30S ribosomal protein S18 [K02963]
  rpsS (T1E_3456): 30S ribosomal protein S19 [K02965]
  rpsT (T1E_5686): 30S ribosomal protein S20 [K02968]
  T1E_2164: 30S ribosomal protein S21 [K02970]
  rplA (T1E_1939): 50S ribosomal protein L1 [K02863]
  rplB (T1E_3455): 50S ribosomal protein L2 [K02886]
  rplC (T1E_3452): ribosomal protein L3 [K02906]
  rplD (T1E_3453): 50S ribosomal protein L4 [K02926]
  rplE (T1E_3464): 50S ribosomal protein L5 [K02931]
  rplF (T1E_3467): 50S ribosomal protein L6 [K02933]
  rplL (T1E_1937): 50S ribosomal protein L7/L12 [K02935]
  rplI (T1E_2613): 50S ribosomal protein L9 [K02939]
  rplJ (T1E_1938): 50S ribosomal protein L10 [K02864]
  rplK (T1E_1940): 50S ribosomal protein L11 [K02867]
  rplM (T1E_4335): 50S ribosomal protein L13 [K02871]
  rplN (T1E_3462): 50S ribosomal protein L14 [K02874]
  rplO (T1E_3471): 50S ribosomal protein L15 [K02876]
  rplP (T1E_3459): 50S ribosomal protein L16 [K02878]
  rplQ (T1E_3478): 50S ribosomal protein L17 [K02879]
  rplR (T1E_3468): 50S ribosomal protein L18 [K02881]
  rplS (T1E_2843): 50S ribosomal protein L19 [K02884]
  rplT (T1E_3418): 50S ribosomal protein L20 [K02887]
  rplU (T1E_0749): ribosomal protein L21 [K02888]
  rplV (T1E_3457): 50S ribosomal protein L22 [K02890]
  rplW (T1E_3454): 50S ribosomal protein L23 [K02892]
  rplX (T1E_3463): 50S ribosomal protein L24 [K02895]
  T1E_5699: 50S ribosomal protein L25 [K02897]
  rpmA (T1E_0748): 50S ribosomal protein L27 [K02899]
  rpmB (T1E_2793): 50S ribosomal protein L28 [K02902]
  T1E_3460: 50S ribosomal protein L29 [K02904]
  rpmD (T1E_3470): 50S ribosomal protein L30 [K02907]
  rpmE (T1E_0159): ribosomal protein L31 [K02909]
  T1E_1290: 50S ribosomal protein L32 [K02911]
  T1E_2792: 50S ribosomal protein L33 [K02913]
  T1E_0870: structural constituent of ribosome [K02914]
  T1E_3419: 50S ribosomal protein L35 [K02916]
  T1E_3473: LSU ribosomal protein L36p [K02919]
  T1E_5797: Ribosomal RNA small subunit [K01977]
  T1E_5788: Ribosomal RNA small subunit [K01977]
  T1E_5806: Ribosomal RNA small subunit [K01977]
  T1E_5841: Ribosomal RNA small subunit [K01977]
  rumA (T1E_3667): 23S ribosomal RNA [K01980]
  T1E_5823: 5S ribosomal RNA [K01985]
  T1E_5758: 5S ribosomal RNA [K01985]
